Purine salvage in Aestuariispira ectoiniformans SWCN16

Genome GCF_025136295.1 (Alphaproteobacteria); 3 of 5 orthologous groups present.

- XapA, Purine nucleoside phosphorylase (COG0005; EC 2.4.2.1): IF205_RS14545 (WP_259780078.1, 265 aa)
- Apt, Adenine/guanine phosphoribosyltransferases (COG0503; EC 2.4.2.7): IF205_RS01040 (WP_259781431.1, 160 aa), IF205_RS06415 (WP_259782465.1, 171 aa)
- HptA, Hypoxanthine-guanine phosphoribosyltransferase (COG0634; EC 2.4.2.8): IF205_RS04370 (WP_259782075.1, 174 aa)
Not found in this genome: DeoD (COG0813), Hpt1 (COG2236)
